Organism: Capsicum annuum
Source: MapMan bin assignment (PLAZA 5.0)

Genes assigned to this bin (1):
- CAN.G986.27

MapMan bin: RNA processing > organelle machinery > pre-mRNA splicing > plastidial RNA splicing > group-II intron splicing > basal splicing factor (WTF1)
Identifier: 16.11.4.1.1.4
Parent bin: RNA processing > organelle machinery > pre-mRNA splicing > plastidial RNA splicing > group-II intron splicing
